Pathway: Lipoic acid metabolism - Ekhidna algicida
KEGG pathway ealg00785
Organism: Ekhidna algicida (Prokaryotes > Bacteria > Bacteroidota > Ekhidna)
Genes are placed on KEGG's reference pathway by orthology. The organism may not use every step.
Only part of this genome's gene assignments is listed here.
Class: Metabolism > Metabolism of cofactors and vitamins

Glycine cleavage system (module M00621, partly present)
(1) Glycine + Lipoylprotein => [Protein]-S8-aminomethyldihydrolipoyllysine + CO2. Reaction R03425.
(2) [Protein]-S8-aminomethyldihydrolipoyllysine + Tetrahydrofolate <=> Dihydrolipoylprotein + 5,10-Methylenetetrahydrofolate + Ammonia (R04125, EC 2.1.2.10). Catalysed by glycine cleavage system T protein (aminomethyltransferase): gcvT (ACL8WY_11820).
(3) Dihydrolipoylprotein <=> Lipoylprotein. Dihydrolipoylprotein + NAD+ <=> Lipoylprotein + NADH + H+ (R03815, EC 1.8.1.4). Catalysed by dihydrolipoyl dehydrogenase: lpdA (ACL8WY_06910), lpdA (ACL8WY_07360).
(4) From the substrate of step 2: Glycine + Tetrahydrofolate => Ammonia + 5,10-Methylenetetrahydrofolate. Glycine + Tetrahydrofolate + NAD+ <=> 5,10-Methylenetetrahydrofolate + Ammonia + CO2 + NADH + H+ (R01221, EC 1.4.1.27). Catalysed by dihydrolipoyl dehydrogenase: lpdA; glycine cleavage system T protein (aminomethyltransferase): gcvT.

Further reactions
Enzyme N6-(dihydrolipoyl)lysine <=> Enzyme N6-(lipoyl)lysine. Enzyme N6-(dihydrolipoyl)lysine + NAD+ <=> Enzyme N6-(lipoyl)lysine + NADH + H+ (R07618, EC 1.8.1.4). Catalysed by dihydrolipoyl dehydrogenase: lpdA.
